EMBL GEMs Acetobacter nitrogenifigens DSM 23921 LMG 23498, a genome-scale metabolic model of Acetobacter nitrogenifigens DSM 23921 LMG 23498: subsystems with one or two reactions
The model file names no subsystems; reactions are grouped by the subsystem or pathway that their identifiers have in BiGG, VMH, KEGG or MetaCyc, so a group may be only a fragment of its pathway.

Benzoate degradation
1. 3-oxoadipyl-CoA thiolase, EC 2.3.1.174
   Coenzyme A + 3-Oxoadipyl-CoA => Acetyl-CoA + Succinyl-CoA  (cytosol)
   Genes: WP_026397210.1

Urea cycle and metabolism of amino groups
1. 4-Aminobutyraldehyde:NAD+ oxidoreductase, EC 1.2.1.3
   4-Aminobutanal + H2O + Nicotinamide adenine dinucleotide phosphate => 4-Aminobutanoate + 2 H+ + Nicotinamide adenine dinucleotide phosphate - reduced  (cytosol)
   Genes: WP_035376581.1

Carbohydrate Metabolism
1. Acetolactate decarboxylase, EC 4.1.1.5
   (S)-2-Acetolactate + H+ => CO2 + R Acetoin  (cytosol)

Fatty Acid Degradation
1. Acyl-CoA dehydrogenase (butanoyl-CoA), EC 1.3.99.2
   Crotonoyl-CoA + H+ + Nicotinamide adenine dinucleotide - reduced => Butanoyl-CoA + Nicotinamide adenine dinucleotide  (cytosol)
   Genes: WP_051292253.1
2. Fatty acid  CoA ligase  tetradecanoate
   ATP + Coenzyme A + Tetradecanoate (n-C14:0) => AMP + Diphosphate + Tetradecanoyl-CoA (n-C14:0CoA)  (cytosol)
   Genes: WP_026398300.1 or WP_035376853.1

Propanoate metabolism
1. Acetyl-CoA synthase (propionate), EC 6.2.1.17
   ATP + Coenzyme A + Propionate (n-C3:0) => AMP + Propanoyl-CoA + Diphosphate  (cytosol)
   Genes: WP_026396580.1
2. (S)-Methylmalonate semialdehyde:NAD+ oxidoreductase (CoA-propanoylating), EC 1.2.1.27
   Coenzyme A + Nicotinamide adenine dinucleotide + (S)-Methylmalonate semialdehyde => CO2 + Nicotinamide adenine dinucleotide - reduced + Propanoyl-CoA  (cytosol)
   Genes: WP_026397697.1

Nucleotides
1. Adenylate kinase (d form)
   DAMP + DATP <=> 2 DADP  (cytosol)
   Genes: WP_026397268.1
2. Sulfate adenylyltransferase, EC 2.7.7.4
   ATP + H+ + Sulfate => Adenosine 5'-phosphosulfate + Diphosphate  (cytosol)
   Genes: WP_026397419.1 and WP_026397420.1

Coenzymes and prosthetic groups
1. 4 amino 5 hydroxymethyl 2 methylpyrimidine synthetase
   5-amino-1-(5-phospho-D-ribosyl)imidazole + H2O => 4-Amino-5-hydroxymethyl-2-methylpyrimidine + Glycolaldehyde + 0.5 O2 + Phosphate  (cytosol)
   Genes: WP_026397676.1

Purine metabolism (De novo)
1. Phosphoribosylaminoimidazole carboxylase  ATP dependent
   5-amino-1-(5-phospho-D-ribosyl)imidazole + ATP + CO2 + H2O => 5-amino-1-(5-phospho-D-ribosyl)imidazole-4-carboxylate + ADP + 2 H+ + Phosphate  (cytosol)
   Genes: WP_026399318.1 and WP_084440754.1

TCA cycle
1. Pyruvate dehydrogenase (dihydrolipoamide dehydrogenase) reversible, EC 1.8.1.4
   Nicotinamide adenine dinucleotide + Dihydrolipoamide => H+ + Nicotinamide adenine dinucleotide - reduced + Lipoamide  (cytosol)
   Genes: WP_026397004.1
2. Oxoglutarate dehydrogenase (lipoamide), EC 1.2.4.2
   2-Oxoglutarate + H+ + Lipoamide <=> CO2 + S Succinyldihydrolipoamide  (cytosol)
   Genes: WP_026397006.1

Stickland Reaction
1. D-alanine transaminase, EC 2.6.1.21
   2-Oxoglutarate + D-Alanine <=> D-Glutamate + Pyruvate  (cytosol)
   Genes: WP_026397994.1

Redox Metabolism
1. Aldehyde dehydrogenase  formaldehyde  NAD, EC 1.2.1.46
   Formaldehyde + H2O + Nicotinamide adenine dinucleotide => Formate + 2 H+ + Nicotinamide adenine dinucleotide - reduced  (cytosol)
   Genes: WP_026397497.1 or WP_026398017.1

Aromatic Compound degradation
1. Benzoylsuccinyl-CoA thiolase
   Coenzyme A + 4 H+ + O-Succinylbenzoyl-CoA <=> Succinyl-CoA + Benzoyl-CoA  (cytosol)
2. Succinyl:benzoate CoA transferase
   4 H+ + Succinyl-CoA + Benzoate <=> Succinate + Benzoyl-CoA  (cytosol)

Cellulose Metabolism
1. Cellobiose phosphorylase, EC 2.4.1.20
   Phosphate + Cellobiose <=> D-Glucose 1-phosphate + D-Glucose  (cytosol)

Alternate Carbon and Nitrogen source, Amines and Polyamines Metabolism
1. CHOLINE-SULFATASE-RXN, EC 3.1.6.6
   H2O + Choline sulfate => Choline + H+ + Sulfate  (cytosol)
   Genes: WP_035376668.1

Pyrimidine metabolism
1. DCTP deaminase, EC 3.5.4.13
   CTP + H+ + H2O => Ammonium + UTP  (cytosol)
   Genes: WP_026396723.1
2. Thymidylate synthase (FAD dependent), EC 2.1.1.148
   DUMP + H+ + 5,10-Methylenetetrahydrofolate + Nicotinamide adenine dinucleotide phosphate - reduced => DTMP + Nicotinamide adenine dinucleotide phosphate + 5,6,7,8-Tetrahydrofolate  (cytosol)
   Genes: WP_026398854.1

Secondary transporters
1. 2-dehydro-3-deoxy-D-gluconate transport via proton symport, reversible
   2-Dehydro-3-deoxy-D-gluconate [extracellular space] + H+ [extracellular space] <=> 2-Dehydro-3-deoxy-D-gluconate [cytosol] + H+ [cytosol]
2. D sorbitol transport in via proton symport
   H+ [extracellular space] + D-Sorbitol [extracellular space] => H+ [cytosol] + D-Sorbitol [cytosol]

Methane metabolism
1. Formate dehydrogenase, EC 1.2.1.2
   Formate + Nicotinamide adenine dinucleotide => CO2 + Nicotinamide adenine dinucleotide - reduced  (cytosol)
   Genes: WP_026398100.1 and WP_084440625.1

Energy Metabolism
1. Quinon:iron(III) oxidoreductase
   2 Fe3+ [extracellular space] + Ubiquinol [cytosol] => 2 Fe2+ [extracellular space] + 2 H+ [extracellular space] + Ubiquinone [cytosol]

Membrane bioenergetics
1. FMN reductase  NADPH dependent
   FMN + H+ + Nicotinamide adenine dinucleotide phosphate - reduced => Nicotinamide adenine dinucleotide phosphate + Flavin mononucleotide reduced  (cytosol)
   Genes: WP_035376875.1

Glycolysis
1. GADktpp, EC 1.1.99.3
   Flavin adenine dinucleotide oxidized [cytosol] + D-Gluconate [periplasm] <=> Flavin adenine dinucleotide reduced [cytosol] + 2-Dehydro-D-gluconate [periplasm]
   Genes: WP_026396828.1 and WP_026398320.1

Calvin cycle/Pentose phosphate pathway
1. Glyoxalase I; Ni-dependent, EC 4.4.1.5
   (R)-S-Lactoylglutathione <=> Reduced glutathione + Methylglyoxal  (cytosol)
   Genes: WP_026396834.1

Glutathione metabolism
1. Glutathione peridoxase, EC 1.11.1.9
   2 Reduced glutathione + Hydrogen peroxide => Oxidized glutathione + 2 H2O  (cytosol)
   Genes: WP_026398274.1
2. 5-Oxoproline amidohydrolase (ATP-hydrolysing) (ir), EC 3.5.2.9
   ATP + 2 H2O + 5-Oxoproline => ADP + L-Glutamate + H+ + Phosphate  (cytosol)
   Genes: WP_026398155.1

Tyrosine metabolism
1. 2-hydroxyhepta-2,4-diene-1,7-dioate isomerase
   2-Hydroxyhepta-2-4-dienedioate <=> 2-Oxohept-3-ene-1,7-dioate  (cytosol)
   Genes: WP_026398577.1 or WP_026398814.1
2. 2-oxo-hept-3-ene-1,7-dioate hydratase, EC 4.2.1.-
   H2O + 2-Oxohept-3-ene-1,7-dioate => 2,4-Dihydroxyhept-2-enedioate  (cytosol)
   Genes: WP_026398813.1 or WP_051292392.1

Citrate cycle (TCA cycle)
1. Isocitrate dehydrogenase (NAD), EC 1.1.1.41
   Isocitrate + Nicotinamide adenine dinucleotide <=> 2-Oxoglutarate + CO2 + Nicotinamide adenine dinucleotide - reduced  (cytosol)
   Genes: WP_026396518.1

Starch and sucrose metabolism
1. Alpha glucosidase, EC 3.2.1.20
   H2O + Maltose => 2 D-Glucose  (cytosol)
   Genes: WP_026396963.1
2. Alpha,alpha-trehalase, EC 3.2.1.28
   H2O + Trehalose => 2 D-Glucose  (extracellular space)
   Genes: WP_084440503.1

1 2 Propanediol Catabolism
1. Methylmalonate-semialdehyde dehydrogenase (propanol), EC 1.2.1.87
   Coenzyme A + Nicotinamide adenine dinucleotide + Propanal <=> H+ + Nicotinamide adenine dinucleotide - reduced + Propanoyl-CoA  (cytosol)
   Genes: WP_026397697.1

Inositol Metabolism
1. Methylmalonate-semialdehyde dehydrogenase (malonic semialdehyde), EC 1.2.1.27
   Coenzyme A + Malonate semialdehyde + Nicotinamide adenine dinucleotide => Acetyl-CoA + CO2 + Nicotinamide adenine dinucleotide - reduced  (cytosol)
   Genes: WP_026397697.1

Wood Ljungadhl Pathway
1. 5,10-methylenetetrahydrofolate reductase (Ferredoxin) Electron bifurcating
   H+ + 5,10-Methylenetetrahydrofolate + 2 Nicotinamide adenine dinucleotide - reduced + Ferredoxin (oxidized form 4:2) <=> 5-Methyltetrahydrofolate + 2 Nicotinamide adenine dinucleotide + Ferredoxin (reduced form 4:2)  (cytosol)

Other
1. Ammomnium proton dissociation
   H+ + Ammonia <=> Ammonium  (cytosol)
   Genes: none (spontaneous)

Biomass and maintenance functions
1. Nucleoside-triphosphatase (ATP), EC 3.6.4.9
   ATP + H2O => ADP + H+ + Phosphate  (cytosol)
   Genes: WP_026396901.1 or WP_026397923.1 or WP_035376346.1
2. ATP maintenance requirement, EC 3.6.1.15, 3.6.1.3, 3.6.1.5
   ATP + H2O => ADP + H+ + Phosphate  (cytosol)
   Genes: none (spontaneous)

Nitrite metabolism
1. NTRARz
   Nitrate + Reduced thioredoxin => H2O + Nitrite + Oxidized thioredoxin  (cytosol)
   Genes: WP_026396706.1

Amino Acid Metabolism
1. Ornithine transacetylase, EC 2.3.1.35
   N2-Acetyl-L-ornithine + L-Glutamate <=> N-Acetyl-L-glutamate + Ornithine  (cytosol)
   Genes: WP_026396991.1 or WP_026397379.1

Photorespiration/Glyoxylate Degredation
1. Oxalate decarboxylase, EC 4.1.1.2
   H+ + Oxalate => CO2 + Formate  (cytosol)
   Genes: WP_026396905.1

Respiration
1. Polyphosphate kinase
   ATP + Diphosphate => ADP + Inorganic triphosphate  (cytosol)
   Genes: WP_026396371.1 or WP_035376458.1
2. Polyphosphate kinase
   ATP + Phosphate => ADP + Diphosphate  (cytosol)
   Genes: WP_035376458.1

Vitamin B6 metabolism
1. Pyridoxine oxidase, EC 1.4.3.5
   O2 + Pyridoxine => Hydrogen peroxide + Pyridoxal  (cytosol)
   Genes: WP_035376765.1 or WP_051292108.1

Pyridoxine Metabolism
1. Pyridoxal oxidase, EC 1.4.3.5
   2 Hydrogen peroxide + Pyridoxamine => 2 H2O + Ammonium + 0.5 O2 + Pyridoxal  (cytosol)
   Genes: WP_035376765.1

Alternate Carbon source
1. Raffinose hydrolase, EC 3.2.1.26
   H2O + Raffinose => D-Fructose + Melibiose  (periplasm)

Fructose and mannose metabolism
1. D sorbitol dehydrogenase  D fructose producing, EC 1.1.1.15
   Nicotinamide adenine dinucleotide + D-Sorbitol => D-Fructose + H+ + Nicotinamide adenine dinucleotide - reduced  (cytosol)
   Genes: WP_035376813.1

Oxidoreduction of electron transfer metabolites
1. Succinyl-coA reductase (NADPH), EC 1.2.1.76
   H+ + Nicotinamide adenine dinucleotide phosphate - reduced + Succinyl-CoA <=> Coenzyme A + Nicotinamide adenine dinucleotide phosphate + Succinic semialdehyde  (cytosol)
   Genes: WP_051292463.1

SUC transport
1. Sucrose transport in via ABC transport
   ATP [cytosol] + H2O [cytosol] + Sucrose [extracellular space] => ADP [cytosol] + H+ [cytosol] + Phosphate [cytosol] + Sucrose [cytosol]

Lipopolysaccharide biosynthesis
1. DTDP-4-dehydrorhamnose reductase, EC 1.1.1.133
   DTDP-L-rhamnose + Nicotinamide adenine dinucleotide phosphate <=> DTDP-4-dehydro-6-deoxy-L-mannose + H+ + Nicotinamide adenine dinucleotide phosphate - reduced  (cytosol)
   Genes: WP_026397596.1

Cofactor and Prosthetic Group Metabolism
1. Hydrogen peroxide reductase (thioredoxin), EC 1.11.1.16
   Hydrogen peroxide + Reduced thioredoxin => 2 H2O + Oxidized thioredoxin  (cytosol)
   Genes: (WP_026397098.1 and WP_026398697.1) or (WP_026397350.1 and WP_026398697.1)

Tryptophan metabolism
1. Tryptophan transaminase, EC 2.6.1.27
   2-Oxoglutarate + L-Tryptophan <=> L-Glutamate + Indolepyruvate  (cytosol)
   Genes: WP_026397528.1 or WP_026398328.1 or WP_035376226.1 or WP_051292136.1